Organism: Zea mays HP301
Source: MaizeGDB_E2P2_HP301 E2P2 pathway table (computationally predicted pathway/genome database)

Reaction steps:
1. ATP + UMP => ADP + UDP (EC 2.7.4.22, 2.7.4.14)
   enzyme: UMP kinase, encoded by Zm00027ab084430, Zm00027ab141910, Zm00027ab367420
2. ATP + UDP => ADP + UTP (EC 2.7.4.6)
   enzyme: nucleoside-diphosphate kinase, encoded by Zm00027ab023710, Zm00027ab082060, Zm00027ab102910, Zm00027ab185170, Zm00027ab250440, Zm00027ab302990, Zm00027ab349910, Zm00027ab415960
3. ATP + UTP + L-glutamine + H2O => 2 H+ + ADP + phosphate + CTP + L-glutamate (EC 6.3.4.2)
   enzyme: CTP synthase (glutamine hydrolyzing), encoded by Zm00027ab116090, Zm00027ab138710, Zm00027ab160260, Zm00027ab164140, Zm00027ab301620, Zm00027ab348770, Zm00027ab363300, Zm00027ab364480

Genes (19): Zm00027ab084430, Zm00027ab141910, Zm00027ab367420, Zm00027ab023710, Zm00027ab082060, Zm00027ab102910, Zm00027ab185170, Zm00027ab250440, Zm00027ab302990, Zm00027ab349910, Zm00027ab415960, Zm00027ab116090, Zm00027ab138710, Zm00027ab160260, Zm00027ab164140, Zm00027ab301620, Zm00027ab348770, Zm00027ab363300, Zm00027ab364480

This is the pathway UTP and CTP de novo biosynthesis

Identifier: PWY-7176
Pathway class: Pyrimidine Ribonucleotide De Novo Biosynthesis
Linked pathways: UMP -> pyrimidine nucleobases salvage I -> UMP biosynthesis I; CTP -> pyrimidine deoxyribonucleotides de novo biosynthesis I
Evidence in the reference record: experimental

Summary (from the reference record of this pathway):
General Background Pyrimidine and purine nucleotides are found in all living organisms. They are essential components of nucleic acids, and play a crucial role in growth, development and reproduction, as well as in a large number of essential metabolic progressions such as interconversions from sugars to polysaccharides, glycoproteins and phospholipids [PMID 9576794, 12369616, 16024685, 16669783]. The de novo pyrimidine nucleotide biosynthetic pathway (see UMP biosynthesis I) converts hydrogencarbonate, L-glutamine, L-aspartate and 5-phospho-α-D-ribose 1-diphosphate (PRPP) to UMP (UMP). This pathway appears to be one of the most ancient biochemical pathways as it is evolutionary conserved in all species. UMP is subsequently converted to other pyrimidines, as described in this pathway. About This Pathway The de novo biosynthesis of pyrimidine nucleotides starts with UMP, and proceeds via UDP to UTP. CTP is only formed de novo by deamination of UTP. The first enzyme of the pathway, UMP kinase, catalyzes the phosphorylation of UMP to form UDP. The eukaryotic enzyme also catalyzes the phosphorylation of CMP to CDP, and was thus named UMP/CMP kinase [PMID 15604701]. The next enzyme in the pathway, nucleoside diphosphate kinase (NDK), catalyzes a reaction in which the terminal phosphate of a nucleoside-triphosphate is transferred to a nucleoside-diphosphate - in this case, the transfer of a phosphate from the purine ATP to the pyrimidine UDP, forming UTP. The enzyme has a broad substrate specificity, and is involved in the biosynthesis of several nucleoside-triphosphates, including formation of CTP from CDP. In the plant Arabidopsis thaliana the enzyme is encoded by a small gene family and has been demonstrated to mediate polar auxin transport [PMID 15927941] and interact with other proteins conferring stress tolerance [PMID 12506203]. Interconversion between thymidine and cytidine nucleotides is made possible by the glutamine (or ammonia)-dependent enzyme CTP synthase.
